# Phenylalanine, tyrosine and tryptophan biosynthesis - Microbacterium suwonense
KEGG pathway msuw00400
Organism: Microbacterium suwonense (Prokaryotes > Bacteria > Actinomycetota > Microbacterium)
The steps and any description are KEGG's general ones. This genome's genes are matched to them by orthology.
Class: Metabolism > Amino acid metabolism

Shikimate pathway, phosphoenolpyruvate + erythrose-4P => chorismate (module M00022, partly present):
Step 1: Phosphoenolpyruvate + D-Erythrose 4-phosphate => 2-Dehydro-3-deoxy-D-arabino-heptonate 7-phosphate. Phosphoenolpyruvate + D-Erythrose 4-phosphate + H2O <=> 2-Dehydro-3-deoxy-D-arabino-heptonate 7-phosphate + Orthophosphate (R01826, EC 2.5.1.54). Catalysed by 3-deoxy-7-phosphoheptulonate synthase: GCM10025863_04990, GCM10025863_08360.
Step 2: 2-Dehydro-3-deoxy-D-arabino-heptonate 7-phosphate => 3-Dehydroquinate. 2-Dehydro-3-deoxy-D-arabino-heptonate 7-phosphate <=> 3-Dehydroquinate + Orthophosphate (R03083, EC 4.2.3.4). Catalysed by 3-dehydroquinate synthase: aroB (GCM10025863_08700).
Step 3: 3-Dehydroquinate <=> 3-Dehydroshikimate. 3-Dehydroquinate <=> 3-Dehydroshikimate + H2O (R03084, EC 4.2.1.10). Catalysed by 3-dehydroquinate dehydratase II: aroQ (GCM10025863_08730).
Step 4: 3-Dehydroshikimate <=> Shikimate. Reaction R02413. No gene is listed for this step.
Step 5: Shikimate => Shikimate 3-phosphate. ATP + Shikimate <=> ADP + Shikimate 3-phosphate (R02412, EC 2.7.1.71). Catalysed by shikimate kinase: GCM10025863_08690.
Step 6: Shikimate 3-phosphate <=> 5-O-(1-Carboxyvinyl)-3-phosphoshikimate. Phosphoenolpyruvate + Shikimate 3-phosphate <=> Orthophosphate + 5-O-(1-Carboxyvinyl)-3-phosphoshikimate (R03460, EC 2.5.1.19). Catalysed by 3-phosphoshikimate 1-carboxyvinyltransferase: aroA1 (GCM10025863_13350).
Step 7: 5-O-(1-Carboxyvinyl)-3-phosphoshikimate => Chorismate. 5-O-(1-Carboxyvinyl)-3-phosphoshikimate <=> Chorismate + Orthophosphate (R01714, EC 4.2.3.5). Catalysed by chorismate synthase: aroC (GCM10025863_08680).

Phenylalanine biosynthesis, chorismate => phenylpyruvate => phenylalanine (module M00024, partly present):
Step 1: Chorismate <=> Prephenate (R01715, EC 5.4.99.5). Catalysed by chorismate mutase: GCM10025863_24500.
Step 2: Prephenate => Phenylpyruvate. Prephenate <=> Phenylpyruvate + H2O + CO2 (R01373, EC 4.2.1.51). Catalysed by prephenate dehydratase: GCM10025863_30620.
Step 3: Phenylpyruvate <=> L-Phenylalanine. L-Phenylalanine + 2-Oxoglutarate <=> Phenylpyruvate + L-Glutamate (R00694, EC 2.6.1.1, 2.6.1.9). Catalysed by aspartate aminotransferase: GCM10025863_32630; histidinol-phosphate aminotransferase: hisC (GCM10025863_04040), pat (GCM10025863_26830).

Tyrosine biosynthesis, chorismate => HPP => tyrosine (module M00025, partly present):
Step 1: Chorismate <=> Prephenate. Reaction R01715 (GCM10025863_24500), as in step 1 of module M00024.
Step 2: Prephenate <=> 3-(4-Hydroxyphenyl)pyruvate. Prephenate + NAD+ <=> 3-(4-Hydroxyphenyl)pyruvate + CO2 + NADH + H+ (R01728, EC 1.3.1.12). Catalysed by prephenate dehydrogenase: GCM10025863_04520.
Step 3: 3-(4-Hydroxyphenyl)pyruvate <=> L-Tyrosine. L-Tyrosine + 2-Oxoglutarate <=> 3-(4-Hydroxyphenyl)pyruvate + L-Glutamate (R00734, EC 2.6.1.1, 2.6.1.9). Catalysed by aspartate aminotransferase: GCM10025863_32630; histidinol-phosphate aminotransferase: hisC, pat.

Further reactions:
- Anthranilate <=> N-(5-Phospho-D-ribosyl)anthranilate. N-(5-Phospho-D-ribosyl)anthranilate + Diphosphate <=> Anthranilate + 5-Phospho-alpha-D-ribose 1-diphosphate (R01073, EC 2.4.2.18). Catalysed by anthranilate phosphoribosyltransferase: trpD1 (GCM10025863_05430).
- N-(5-Phospho-D-ribosyl)anthranilate <=> 1-(2-Carboxyphenylamino)-1-deoxy-D-ribulose 5-phosphate (R03509, EC 5.3.1.24). Catalysed by phosphoribosyl isomerase A: hisA (GCM10025863_04070).
- 1-(2-Carboxyphenylamino)-1-deoxy-D-ribulose 5-phosphate <=> Indoleglycerol phosphate. 1-(2-Carboxyphenylamino)-1-deoxy-D-ribulose 5-phosphate <=> Indoleglycerol phosphate + CO2 + H2O (R03508, EC 4.1.1.48). Catalysed by indole-3-glycerol phosphate synthase: trpC (GCM10025863_09040).
- Indoleglycerol phosphate <=> L-Tryptophan. L-Serine + Indoleglycerol phosphate <=> L-Tryptophan + D-Glyceraldehyde 3-phosphate + H2O (R02722, EC 4.2.1.20). Catalysed by tryptophan synthase alpha chain: trpA (GCM10025863_09070).
- L-Arogenate => L-Phenylalanine. L-Arogenate <=> L-Phenylalanine + H2O + CO2 (R00691, EC 4.2.1.51). Catalysed by prephenate dehydratase: GCM10025863_30620.
- Indoleglycerol phosphate <=> Indole. Indoleglycerol phosphate <=> Indole + D-Glyceraldehyde 3-phosphate (R02340, EC 4.2.1.20). Catalysed by tryptophan synthase alpha chain: trpA.
- Indole => L-Tryptophan. L-Serine + Indole <=> L-Tryptophan + H2O (R00674, EC 4.2.1.20). Catalysed by tryptophan synthase alpha chain: trpA.
